MapMan bin: Carbohydrate metabolism > starch metabolism > degradation > dephosphorylation > phosphoglucan phosphatase (SEX4)
Species: Lactuca sativa
Database: MapMan bin assignment (PLAZA 5.0)
Identifier: 3.2.3.2.1
Parent bin: Carbohydrate metabolism > starch metabolism > degradation > dephosphorylation

Genes assigned to this bin (2):
- Lsat_1_v5_gn_2_103080
- Lsat_1_v5_gn_9_71060
